Polyketide sugar unit biosynthesis - Pontibacillus chungwhensis
KEGG pathway pchu00523
Organism: Pontibacillus chungwhensis (Prokaryotes > Bacteria > Bacilli > Pontibacillus)
Projected from a reference pathway through KEGG orthologs, so not all of it need apply to this organism.
Class: Metabolism > Metabolism of terpenoids and polyketides

dTDP-L-Rha biosynthesis, Glc-1P => dTDP-L-Rha (module M00793, complete in this genome)
1. D-Glucose 1-phosphate => dTDP-glucose. dTTP + D-Glucose 1-phosphate <=> Diphosphate + dTDP-glucose (R02328, EC 2.7.7.24). Catalysed by glucose-1-phosphate thymidylyltransferase: rfbA (QNI29_19120).
2. dTDP-glucose => dTDP-4-oxo-6-deoxy-D-glucose. dTDP-glucose <=> dTDP-4-oxo-6-deoxy-D-glucose + H2O (R06513, EC 4.2.1.46). Catalysed by dTDP-glucose 4,6-dehydratase: rfbB (QNI29_19105).
3. dTDP-4-oxo-6-deoxy-D-glucose <=> dTDP-4-dehydro-beta-L-rhamnose (R06514, EC 5.1.3.13). Catalysed by dTDP-4-dehydrorhamnose 3,5-epimerase: rfbC (QNI29_19115).
4. dTDP-4-dehydro-beta-L-rhamnose => dTDP-L-rhamnose. dTDP-L-rhamnose + NADP+ <=> dTDP-4-dehydro-beta-L-rhamnose + NADPH + H+ (R02777, EC 1.1.1.133). Catalysed by dTDP-4-dehydrorhamnose reductase: rfbD (QNI29_19110).

Compounds on the reference map, across all species
D-Glucose 1-phosphate; dTDP-4-dehydro-beta-L-rhamnose; dTDP-glucose; dTDP-6-deoxy-beta-L-talose; dTDP-L-rhamnose; dTDP-4-amino-4,6-dideoxy-D-glucose; dTDP-D-glucuronate; dTDP-3,4-dioxo-2,6-dideoxy-D-glucose; dTDP-D-fucose; dTDP-4-dimethylamino-4,6-dideoxy-5-C-methyl-D-allose; dTDP-4-oxo-5-C-methyl-L-rhamnose; dTDP-4-amino-4,6-dideoxy-5-C-methyl-D-allose; dTDP-4-oxo-6-deoxy-D-glucose; dTDP-3-oxo-6-deoxy-D-glucose; dTDP-3-oxo-4,6-dideoxy-D-glucose; dTDP-3-amino-3,4,6-trideoxy-D-glucose; dTDP-D-desosamine; dTDP-6-deoxy-D-allose; dTDP-3-methyl-4-oxo-2,6-dideoxy-L-allose; dTDP-L-mycarose; Maltol; dTDP-L-megosamine; dTDP-L-olivose; dTDP-L-oleandrose; dTDP-4-oxo-2,6-dideoxy-D-glucose; dTDP-3-amino-3,6-dideoxy-D-glucose; dTDP-4-oxo-6-deoxy-D-allose; dTDP-4-oxo-2,6-dideoxy-L-mannose; dTDP-4-oxo-2,6-dideoxy-D-allose; dTDP-D-mycaminose; dTDP-3-amino-2,3,6-trideoxy-4-keto-D-glucose; dTDP-5-dimethyl-L-lyxose; dTDP-3-oxo-2,6-dideoxy-D-glucose; dTDP-2,6-dideoxy-D-kanosamine; dTDP-D-angolosamine; dTDP-4-oxo-2,3,6-trideoxy-D-glucose; dTDP-4-amino-2,3,4,6-tetradeoxy-D-glucose; dTDP-D-forosamine; dTDP-3-methyl-4-oxo-2,6-dideoxy-D-glucose; dTDP-3-amino-3,6-dideoxy-alpha-D-galactopyranose; dTDP-3-dimethylamino-3,6-dideoxy-alpha-D-galactopyranose; dTDP-3-dehydro-6-deoxy-alpha-D-galactopyranose; dTDP-3-acetamido-3,6-dideoxy-alpha-D-galactopyranose; dTDP-alpha-D-fucofuranose; dTDP-3-O-methyl-4-oxo-2,6-dideoxy-L-mannose; dTDP-3-N,N-dimethylamino-2,3,6-trideoxy-4-keto-D-glucose; dTDP-3-N,N-dimethylamino-4-oxo-2,3,6-trideoxy-L-allose; dTDP-4-hydroxyamino-4,6-dideoxy-alpha-D-glucose; dTDP-4-deoxy-4-thio-alpha-D-digitoxose; dTDP-3-O-methyl-beta-L-rhamnose; dTDP-4-oxo-alpha-D-xylose; dTDP-4-oxo-2-deoxy-alpha-D-pentos-2-ene; dTDP-4-oxo-2-deoxy-beta-L-xylose; dTDP-4-amino-2,4-dideoxy-beta-L-xylose; dTDP-4-methylamino-2,4-dideoxy-beta-L-xylose; dTDP-4-ethylamino-3-O-methyl-2,4-dideoxy-L-threo-pentopyranose; dTDP-3-methyl-4-oxo-alpha-D-ribopyranose; dTDP-madurosamine

Modules complete in this genome
dTDP-L-Rha biosynthesis, Glc-1P => dTDP-L-Rha (M00793)

Related pathways
Novobiocin biosynthesis; Amino sugar and nucleotide sugar metabolism; Streptomycin biosynthesis
